MapMan bin: Protein homeostasis > ubiquitin-proteasome system > membrane-associated protein degradation > ER-associated protein degradation (ERAD) > HRD1 E3 ubiquitin ligase complex > substrate recruitment component OS9
Species: Selaginella moellendorffii
Database: MapMan bin assignment (PLAZA 5.0)
Identifier: 19.2.4.2.1.4
Parent bin: Protein homeostasis > ubiquitin-proteasome system > membrane-associated protein degradation > ER-associated protein degradation (ERAD) > HRD1 E3 ubiquitin ligase complex

Genes assigned to this bin (1):
- SMO174G0227
